A KEGG organism pathway
Organism: Mycobacterium canettii CIPT 140070017 (Prokaryotes > Bacteria > Actinomycetota > Mycobacterium)
Genes are placed on KEGG's reference pathway by orthology. The organism may not use every step.

## Reaction sequence 1
1. L-Valine <=> 3-Methyl-2-oxobutanoic acid. L-Valine + 2-Oxoglutarate <=> 3-Methyl-2-oxobutanoic acid + L-Glutamate (R01214, EC 2.6.1.42). Catalysed by branched-chain amino acid aminotransferase: ilvE (BN45_50536).
2. 3-Methyl-2-oxobutanoic acid => 2-Dehydropantoate. 5,10-Methylenetetrahydrofolate + 3-Methyl-2-oxobutanoic acid + H2O <=> Tetrahydrofolate + 2-Dehydropantoate (R01226, EC 2.1.2.11). Catalysed by 3-methyl-2-oxobutanoate hydroxymethyltransferase: panB (BN45_50554).
3. 2-Dehydropantoate <=> (R)-Pantoate. (R)-Pantoate + NADP+ <=> 2-Dehydropantoate + NADPH + H+ (R02472, EC 1.1.1.169). Catalysed by 2-dehydropantoate 2-reductase: BN45_50962.
4. New starting compound: L-Aspartate => beta-Alanine. L-Aspartate <=> beta-Alanine + CO2 (R00489, EC 4.1.1.11). Catalysed by aspartate 1-decarboxylase: panD (BN45_100114).
5. (R)-Pantoate + beta-Alanine => Pantothenate. ATP + (R)-Pantoate + beta-Alanine <=> AMP + Diphosphate + Pantothenate (R02473, EC 6.3.2.1). Catalysed by pantoate--beta-alanine ligase: panC (BN45_100115).

## Reaction sequence 2
1. Pantothenate => D-4'-Phosphopantothenate. ATP + Pantothenate <=> ADP + D-4'-Phosphopantothenate (R03018, EC 2.7.1.33). Catalysed by type I pantothenate kinase: coaA (BN45_30134); type III pantothenate kinase: BN45_100113.
2. D-4'-Phosphopantothenate => (R)-4'-Phosphopantothenoyl-L-cysteine. CTP + D-4'-Phosphopantothenate + L-Cysteine <=> CMP + Diphosphate + (R)-4'-Phosphopantothenoyl-L-cysteine (R04231, EC 6.3.2.5). Catalysed by phosphopantothenoylcysteine decarboxylase / phosphopantothenate---cysteine ligase: dfp (BN45_30482).
3. (R)-4'-Phosphopantothenoyl-L-cysteine => Pantetheine 4'-phosphate. (R)-4'-Phosphopantothenoyl-L-cysteine <=> Pantetheine 4'-phosphate + CO2 (R03269, EC 4.1.1.36). Catalysed by phosphopantothenoylcysteine decarboxylase / phosphopantothenate---cysteine ligase: dfp.
4. Pantetheine 4'-phosphate <=> Dephospho-CoA. ATP + Pantetheine 4'-phosphate <=> Diphosphate + Dephospho-CoA (R03035, EC 2.7.7.3). Catalysed by pantetheine-phosphate adenylyltransferase: kdtB (BN45_51379).
5. Dephospho-CoA => CoA. ATP + Dephospho-CoA <=> ADP + CoA (R00130, EC 2.7.1.24). Catalysed by dephospho-CoA kinase: coaE (BN45_40100).

## Further reactions
- 3-Aminopropanal => beta-Alanine. 3-Aminopropanal + NAD+ + H2O <=> beta-Alanine + NADH + H+ (R00904, EC 1.2.1.3). Catalysed by aldehyde dehydrogenase (NAD+): BN45_10165, BN45_10245, aldA (BN45_20037).
- Pantetheine 4'-phosphate <=> Dephospho-CoA. Dephospho-CoA + H2O <=> Pantetheine 4'-phosphate + AMP (R03036, EC 3.6.1.9). Catalysed by nucleoside triphosphate diphosphatase: BN45_30055.
- CoA + Apo-[acyl-carrier protein] => Acyl-carrier protein + Adenosine 3',5'-bisphosphate. CoA + Apo-[acyl-carrier protein] <=> Adenosine 3',5'-bisphosphate + Acyl-carrier protein (R01625, EC 2.7.8.7). Catalysed by holo-[acyl-carrier protein] synthase: acpS (BN45_50911); enterobactin synthetase component D / holo-[acyl-carrier protein] synthase: BN45_51180.
- Acyl-carrier protein => Pantetheine 4'-phosphate + Apo-[acyl-carrier protein]. Acyl-carrier protein + H2O <=> Pantetheine 4'-phosphate + Apo-[acyl-carrier protein] (R01623, EC 3.1.4.14). Catalysed by [acyl-carrier-protein] phosphodiesterase: BN45_51181.
- Pyruvate => (S)-2-Acetolactate. (S)-2-Acetolactate + CO2 <=> 2 Pyruvate (R00226, EC 2.2.1.6). Catalysed by acetolactate synthase I/II/III large subunit: ilvB (BN45_51426), BN45_70128, ilvX (BN45_90004); acetolactate synthase I/III small subunit: ilvH (BN45_51425).
- (S)-2-Acetolactate => (R)-2,3-Dihydroxy-3-methylbutanoate. (R)-2,3-Dihydroxy-3-methylbutanoate + NADP+ <=> (S)-2-Acetolactate + NADPH + H+ (R04439, EC 1.1.1.86). Catalysed by ketol-acid reductoisomerase: ilvC (BN45_51424).
- (R)-2,3-Dihydroxy-3-methylbutanoate => 3-Methyl-2-oxobutanoic acid. (R)-2,3-Dihydroxy-3-methylbutanoate <=> 3-Methyl-2-oxobutanoic acid + H2O (R04441, EC 4.2.1.9). Catalysed by dihydroxy-acid dehydratase: ilvD (BN45_10210).
- Pantetheine => Pantetheine 4'-phosphate. ATP + Pantetheine <=> ADP + Pantetheine 4'-phosphate (R02971, EC 2.7.1.33). Catalysed by type I pantothenate kinase: coaA; type III pantothenate kinase: BN45_100113.
- N-((R)-Pantothenoyl)-L-cysteine => (R)-4'-Phosphopantothenoyl-L-cysteine. ATP + N-((R)-Pantothenoyl)-L-cysteine <=> ADP + (R)-4'-Phosphopantothenoyl-L-cysteine (R04391, EC 2.7.1.33). Catalysed by type I pantothenate kinase: coaA; type III pantothenate kinase: BN45_100113.

## Other genes on the map
- /: holo-[acyl-carrier protein] synthase [EC:6.3.2.14 2.7.8.7]

## Compounds on the reference map, across all species
CoA; Pyruvate; L-Aspartate; Adenosine 3',5'-bisphosphate; L-Cysteine; beta-Alanine; Uracil; 3-Methyl-2-oxobutanoic acid; L-Valine; Acyl-carrier protein; 5,6-Dihydrouracil; (R)-Pantoate; Spermine; Pantetheine; Pantothenate; Dephospho-CoA; 2-Dehydropantoate; (R)-4-Dehydropantoate; (R)-3,3-Dimethylmalate; Pantetheine 4'-phosphate; 3-Ureidopropionate; D-4'-Phosphopantothenate; Apo-[acyl-carrier protein]; N-((R)-Pantothenoyl)-L-cysteine; (R)-2,3-Dihydroxy-3-methylbutanoate; (R)-4'-Phosphopantothenoyl-L-cysteine; 3-Aminopropanal; Pantothenol; (S)-2-Acetolactate; (R)-4-Phosphopantoate

Name of this pathway: Pantothenate and CoA biosynthesis - Mycobacterium canettii CIPT 140070017
KEGG pathway mcz00770
Class: Metabolism > Metabolism of cofactors and vitamins

## Modules complete in this genome
- Valine/isoleucine biosynthesis, pyruvate => valine / 2-oxobutanoate => isoleucine (M00019)
- Pantothenate biosynthesis, valine/L-aspartate => pantothenate (M00119)
- Coenzyme A biosynthesis, pantothenate => CoA (M00120)

## Related pathways
- Glycolysis / Gluconeogenesis; Pyrimidine metabolism; Alanine, aspartate and glutamate metabolism; Cysteine and methionine metabolism; Arginine and proline metabolism; beta-Alanine metabolism; Propanoate metabolism
